Aromatic Compound degradation in Amycolatopsis balhimycina FH 1894 DSM 44591
Subsystem of EMBL GEMs Amycolatopsis balhimycina FH 1894 DSM 44591, a genome-scale metabolic model of Amycolatopsis balhimycina FH 1894 DSM 44591. It holds 8 reactions and 8 genes.
The model file names no subsystems; reactions are grouped by the subsystem or pathway that their identifiers have in BiGG, VMH, KEGG or MetaCyc, so a group may be only a fragment of its pathway.

1. Benzyl alcohol dehydrogenase (BZALDH), EC 1.1.1.90
   Nicotinamide adenine dinucleotide + Benzyl alcohol ⇌ H+ + Nicotinamide adenine dinucleotide - reduced + Benzaldehyde  (cytosol)
   Genes: WP_020646765.1

2. Benzaldehyde dehydrogenase (BZDH), EC 1.2.1.29
   H2O + Nicotinamide adenine dinucleotide + Benzaldehyde → 2 H+ + Nicotinamide adenine dinucleotide - reduced + Benzoate  (cytosol)
   Genes: WP_020638757.1 or WP_020643690.1

3. Benzoate CoA ligase (BCOALIG), EC 6.2.1.25
   ATP + Coenzyme A + 4 H+ + Benzoate → AMP + Diphosphate + Benzoyl-CoA  (cytosol)
   Genes: WP_020640324.1

4. Succinyl:benzoate CoA transferase (SUCBZT1)
   4 H+ + Succinyl-CoA + Benzoate ⇌ Succinate + Benzoyl-CoA  (cytosol)
   Genes: WP_020644900.1

5. Succinyl:4-hydroxybenzoate CoA transferase (SUCBZT2)
   4-Hydroxybenzoate + Succinyl-CoA ⇌ Succinate + 4 hydroxybenoyl CoA  (cytosol)
   Genes: WP_020644900.1

6. 4-hydroxybenzoylCoA reducatse (4HBZR)
   6 H+ + 4 hydroxybenoyl CoA + Ferredoxin (reduced form 4:2) → H2O + Benzoyl-CoA + Ferredoxin (oxidized form 4:2)  (cytosol)
   Genes: WP_020640603.1 and WP_020644420.1 and WP_020647528.1

7. VNDH 2 (VNDH_2), EC 1.2.1.64
   H2O + Nicotinamide adenine dinucleotide + 4-Hydroxybenzaldehyde → 4-Hydroxybenzoate + 2 H+ + Nicotinamide adenine dinucleotide - reduced  (cytosol)
   Genes: WP_020643690.1

8. 4-hydroxybenzoate--coenzyme A ligase (BCOALIG2), EC 6.2.1.27
   4-Hydroxybenzoate + ATP + Coenzyme A → AMP + Diphosphate + 4 hydroxybenoyl CoA  (cytosol)
   Genes: WP_020640324.1